Organism: Lysobacter antibioticus. Proteins placed by automatic annotation (unreviewed entries).

Sub-pathway: (S)-dihydroorotate from bicarbonate
Step 1 of 3: carbamoyl-phosphate synthase (glutamine-hydrolyzing) (EC 6.3.5.5); glutaminase (EC 3.5.1.2). Genes: carA (LA76x_2858, A0A0S2FBT7)
  hydrogencarbonate + L-glutamine + 2 ATP + H2O = carbamoyl phosphate + L-glutamate + 2 ADP + phosphate + 2 H(+) [RHEA:18633]
  L-glutamine + H2O = L-glutamate + NH4(+) [RHEA:15889]
Step 1 of 3: carbamoyl-phosphate synthase (glutamine-hydrolyzing) (EC 6.3.5.5); carbamoyl-phosphate synthase (ammonia) (EC 6.3.4.16). Genes: carB (LA76x_2856, A0A0S2FBT2)
  hydrogencarbonate + L-glutamine + 2 ATP + H2O = carbamoyl phosphate + L-glutamate + 2 ADP + phosphate + 2 H(+) [RHEA:18633]
  hydrogencarbonate + NH4(+) + 2 ATP = carbamoyl phosphate + 2 ADP + phosphate + 2 H(+) [RHEA:18029]
Step 2 of 3: aspartate carbamoyltransferase (EC 2.1.3.2). Genes: pyrB (LA76x_1552, A0A0S2F828)
  carbamoyl phosphate + L-aspartate = N-carbamoyl-L-aspartate + phosphate + H(+) [RHEA:20013]

Sub-pathway: orotate from (S)-dihydroorotate (quinone route)
Step 1 of 1: dihydroorotate dehydrogenase (quinone) (EC 1.3.5.2). Genes: pyrD (LA76x_3435, A0A0S2FDC7)
  (S)-dihydroorotate + a quinone = orotate + a quinol [RHEA:30187]

Sub-pathway: UMP from orotate
Step 1 of 2: orotate phosphoribosyltransferase (EC 2.4.2.10). Genes: pyrE (LA76x_4629, A0A0S2FGU4)
  orotidine 5'-phosphate + diphosphate = orotate + 5-phospho-alpha-D-ribose 1-diphosphate [RHEA:10380]
Step 2 of 2: orotidine-5'-phosphate decarboxylase (EC 4.1.1.23). Genes: pyrF (LA76x_1140, A0A0S2F736)
  orotidine 5'-phosphate + H(+) = UMP + CO2 [RHEA:11596]

Pathway: UMP biosynthesis via de novo pathway (pyrimidine metabolism) in Lysobacter antibioticus.
